One subsystem of Gut microbiome atlas model msp_1249, a genome-scale metabolic model of unclassified Prevotella (metagenomic species pangenome msp_1249): 13 reactions.
The model file names no subsystems; reactions are grouped by the subsystem or pathway that their identifiers have in BiGG, VMH, KEGG or MetaCyc, so a group may be only a fragment of its pathway.

1. beta-D-Glucoside glucohydrolase, EC 3.2.1.21
   H2O + CELB → 2 beta-D-Glucose  (cytosol)

2. 1,4-beta-D-Glucan glucohydrolase, EC 3.2.1.74, 3.2.1.21
   H2O + CELB → 2 D-Glucose  (cytosol)

3. Amylomaltase (maltotriose), EC 2.4.1.25
   Maltose + Amylotriose ⇌ D-Glucose + Maltotetraose  (cytosol)

4. Amylomaltase (maltotetraose), EC 2.4.1.25
   Maltose + Maltotetraose ⇌ D-Glucose + Maltopentaose  (cytosol)

5. Amylomaltase (maltopentaose), EC 2.4.1.25
   Maltose + Maltopentaose ⇌ D-Glucose + Maltohexaose  (cytosol)

6. UDPglucuronate 4-epimerase, EC 5.1.3.6
   UDPglucuronate ⇌ UDPgalacturonate  (cytosol)

7. beta-D-Glucose 1-phosphate 1,6-phosphomutase, EC 5.4.2.6
   beta-D-Glucose 1-phosphate ⇌ beta-D-Glucose 6-phosphate  (cytosol)

8. Dextrin 6-alpha-D-glucanohydrolase, EC 3.2.1.33
   H2O + Starch → D-Glucose + Amylose  (cytosol)

9. 1,4-alpha-D-Glucan:orthophosphate alpha-D-glucosyltransferase, EC 2.4.1.1
   Phosphate + H+ + Starch ⇌ Glucose-1-phosphate + Amylose  (cytosol)

10. ATP:alpha-D-glucose-1-phosphate adenyltransferase, EC 2.7.7.27
   ATP + Glucose-1-phosphate ⇌ PPi + ADPglucose  (cytosol)

11. D-Glucoside glucohydrolase, EC 3.2.1.21
   H2O + D-Glucoside → D-Glucose + ROH  (cytosol)

12. 1,4-alpha-D-Glucan maltohydrolase, EC 3.2.1.2
   Starch → 4 D-Glucose + Maltose  (cytosol)

13. alpha-D-Glucoside glucohydrolase, EC 3.2.1.20
   H2O + Maltose → 2 D-Glucose  (cytosol)

Subsystem: Starch and sucrose metabolism